Organism: Ricinus communis
Source: CastorbeanCyc enzyme list, placed on PMN pathways by enzyme name (computationally predicted pathway/genome database)

Reactions in order:
1. (S)-(+)-allantoin + H2O => H+ + allantoate (EC 3.5.2.5)
   enzyme: allantoinase, encoded by 29851.T000041
2. H2O + allantoate => (S)-ureidoglycolate + urea (EC 3.5.3.4)
   no enzyme is linked to this step in the database

Genes (1): 29851.T000041

The pathway described above is: allantoin degradation to ureidoglycolate I (urea producing)

Identifier: PWY-5697
Pathway class: Allantoin Degradation
Evidence in the reference record: computational

Summary (from the reference record of this pathway):
Many organisms that degrade (S)-(+)-allantoin do so with the concomitant production of urea. There are two steps in which urea can form during allantoin degradation, and the first of them is the conversion of allantoate to (S)-ureidoglycolate (other organisms can perform this conversion with production of ammonia, see allantoin degradation to ureidoglycolate II (ammonia producing)). The enzyme responsible for this reaction is allantoicase, also known as allantoate amidinohydrolase. The urea that is formed is usually broken down to ammonia, either directly, by the enzyme urease, or in two steps, via the intermediate urea-1-carboxylate (see Urea Degradation).
